Novobiocin biosynthesis - Pseudomonas soli
KEGG pathway pmos00401
Organism: Pseudomonas soli (Prokaryotes > Bacteria > other Gammaproteobacteria > Pseudomonas)
Projected from a reference pathway through KEGG orthologs, so not all of it need apply to this organism.
Only part of this genome's gene assignments is listed here.
Class: Metabolism > Biosynthesis of other secondary metabolites

Reactions:
L-Tyrosine <=> 3-(4-Hydroxyphenyl)pyruvate. L-Tyrosine + 2-Oxoglutarate <=> 3-(4-Hydroxyphenyl)pyruvate + L-Glutamate (R00734, EC 2.6.1.1, 2.6.1.57, 2.6.1.9). Catalysed by aspartate aminotransferase: O165_002430, O165_005925; aspartate aminotransferase: O165_015800; histidinol-phosphate aminotransferase: O165_028960; aromatic-amino-acid transaminase: O165_008700.
